EMBL GEMs Brevundimonas viscosa CGMCC 1 10683: Inorganic Ion Transport and Metabolism
Organism: Brevundimonas viscosa CGMCC 1 10683
32 reactions and 13 genes.
The model file names no subsystems; reactions are grouped by the subsystem or pathway that their identifiers have in BiGG, VMH, KEGG or MetaCyc, so a group may be only a fragment of its pathway.

- Calcium [cytosol] + Sodium [periplasm] <-> Sodium [cytosol] + Calcium [periplasm]. Calcium / sodium antiporter (1:1), no gene assigned.
- H+ [cytosol] + 2 Chloride [periplasm] -> 2 Chloride [cytosol] + H+ [periplasm]. Chloride transport out via proton antiport (2:1) (periplasm), no gene assigned.
- Co2+ [cytosol] + H+ [periplasm] -> H+ [cytosol] + Co2+ [periplasm]. Cobalt (Co+2) transport out via proton antiport (periplasm), encoded by WP_092312556.1 or WP_092312589.1.
- 4 Cu+ + 4 H+ + O2 -> 4 Cu2+ + 2 H2O in the periplasm. Cuprous Oxidase (Cu+1) (EC 1.16.3), encoded by WP_092313865.1.
- Cu2+ [periplasm] -> Cu2+ [cytosol]. Copper transport in via permease (no H+), no gene assigned.
- ATP [cytosol] + Cu2+ [cytosol] + H2O [cytosol] -> ADP [cytosol] + H+ [cytosol] + Phosphate [cytosol] + Cu2+ [periplasm]. Copper (Cu+2) ABC transporter (periplasm) (EC 3.6.3.4), encoded by WP_092313794.1.
- ATP [cytosol] + H2O [cytosol] + Fe(III)dicitrate [periplasm] -> ADP [cytosol] + 2 Citrate [cytosol] + Fe3+ [cytosol] + H+ [cytosol] + Phosphate [cytosol]. Iron transport from ferric-dicitrate via ABC system (periplasm), no gene assigned.
- ATP [cytosol] + H2O [cytosol] + Fe-enterobactin [periplasm] -> ADP [cytosol] + Fe-enterobactin [cytosol] + H+ [cytosol] + Phosphate [cytosol]. Fe-enterobactin transport via ABC system (periplasm) (EC 3.6.3.34), no gene assigned.
- 2 Fe-enterobactin + Reduced FMN -> 2 Enterochelin + 2 Fe2+ + FMN + 2 H+ in the cytosol. Fe-enterobactin reduction (Fe(III)-unloading), no gene assigned.
- Fe2+ [cytosol] + H+ [periplasm] -> H+ [cytosol] + Fe2+ [periplasm]. Iron (Fe+2) transport out via proton antiport (periplasm), encoded by WP_092312589.1.
- 4 Fe2+ + 4 H+ + O2 -> 4 Fe3+ + 2 H2O in the periplasm. Ferroxidase (EC 1.16.3.1), encoded by WP_092313865.1.
- Enterochelin [periplasm] + H+ [periplasm] -> H+ [cytosol] + Enterochelin [extracellular space]. Enterochelin transport (secretion periplasm), encoded by WP_092308183.1.
- ATP [cytosol] + H2O [cytosol] + Magnesium [periplasm] -> ADP [cytosol] + H+ [cytosol] + Magnesium [cytosol] + Phosphate [cytosol]. Magnesium (Mg+2) ABC transporter (ubtake, periplasm) (EC 3.6.3.2), encoded by WP_092309419.1.
- Mn2+ [cytosol] + H+ [periplasm] -> H+ [cytosol] + Mn2+ [periplasm]. Manganese (Mn+2) transport out via proton antiport (periplasm), encoded by WP_092312556.1 or WP_092312589.1.
- Sodium [cytosol] + H+ [periplasm] -> H+ [cytosol] + Sodium [periplasm]. Sodium transport out via proton antiport (cytoplasm to periplasm), encoded by WP_092312660.1.
- Ammonium [periplasm] <-> Ammonium [cytosol]. Ammonia reversible transport (periplasm), encoded by WP_092306117.1 (can also be spontaneous).
- Nickel [cytosol] + H+ [periplasm] -> H+ [cytosol] + Nickel [periplasm]. Nickle (Ni+2) transport out via proton antiport (periplasm), encoded by WP_092312556.1 or WP_092312589.1.
- Nitrite [cytosol] + Nitrate [periplasm] -> Nitrate [cytosol] + Nitrite [periplasm]. Nitrate transport in via nitrite antiport (periplasm), encoded by WP_092313423.1.
- Nitric oxide [periplasm] <-> Nitric oxide [cytosol]. NO transport (diffusion), spontaneous (no gene).
- O2 [periplasm] <-> O2 [cytosol]. O2 transport via diffusion (periplasm), spontaneous (no gene).
- H+ [periplasm] + Phosphate [periplasm] <-> H+ [cytosol] + Phosphate [cytosol]. Phosphate reversible transport via symport (periplasm), encoded by WP_092311628.1.
- ATP [cytosol] + H2O [cytosol] + Salmochelin-S4-Fe-III [periplasm] -> ADP [cytosol] + H+ [cytosol] + Phosphate [cytosol] + Salmochelin-S4-Fe-III [cytosol]. Salmochelin S4 Fe III transport via ABC system periplasm, no gene assigned.
- Reduced FMN + 2 Salmochelin-S4-Fe-III -> 2 Fe2+ + FMN + 2 H+ + 2 Salmochelin-S4 in the cytosol. Salmochelin S4 Fe III reduction Fe III unloading, no gene assigned.
- H+ [periplasm] + Salmochelin-S4 [periplasm] -> H+ [cytosol] + Salmochelin-S4 [extracellular space]. Salmochelin S4 transport secretion periplasm, no gene assigned.
- H+ [periplasm] + Sulfate [periplasm] -> H+ [cytosol] + Sulfate [cytosol]. Sulfate transport in via proton symport (periplasm to cytoplasm), no gene assigned.
- ATP [cytosol] + H2O [cytosol] + Thiosulfate [periplasm] -> ADP [cytosol] + H+ [cytosol] + Phosphate [cytosol] + Thiosulfate [cytosol]. Thiosulfate transport via ABC system (periplasm) (EC 3.6.3.25), no gene assigned.
- Cadmium [cytosol] + H+ [periplasm] -> H+ [cytosol] + Cadmium [periplasm]. Cadmium (Cd+2) transport out via proton antiport (periplasm), encoded by WP_092312556.1 or WP_092312589.1.
- Cadmium [periplasm] -> Cadmium [cytosol]. Cadmium (+2) transport in via permease (no H+), no gene assigned.
- H+ [periplasm] + Potassium [periplasm] -> H+ [cytosol] + Potassium [cytosol]. Potassium transport in via proton symport (periplasm), encoded by WP_092306765.1.
- Potassium [cytosol] + H+ [periplasm] -> H+ [cytosol] + Potassium [periplasm]. Potassium transport out via proton antiport (periplasm), encoded by WP_092309298.1 or WP_092310807.1 or WP_092312660.1.
- Zinc [cytosol] + H+ [periplasm] -> H+ [cytosol] + Zinc [periplasm]. Zinc (Zn+2) transport out via proton antiport (periplasm), encoded by WP_092312556.1 or WP_092312589.1.
- Zinc [periplasm] -> Zinc [cytosol]. Zinc transport in via permease (no H+), no gene assigned.

Genes: WP_092312556.1, WP_092312589.1, WP_092313865.1, WP_092313794.1, WP_092308183.1, WP_092306765.1, WP_092309298.1, WP_092310807.1, WP_092312660.1, WP_092309419.1, WP_092306117.1, WP_092313423.1, WP_092311628.1